methylhalides biosynthesis (plants)

Organism: Beta vulgaris subsp. vulgaris
Source: SugarbeetCyc enzyme list, placed on PMN pathways by enzyme name (computationally predicted pathway/genome database)

Reaction steps:
1. S-adenosyl-L-methionine + chloride => S-adenosyl-L-homocysteine + methyl chloride (EC 2.1.1.165; RXN-11267)
   no enzyme is linked to this step in the database
2. S-adenosyl-L-methionine + iodide => S-adenosyl-L-homocysteine + methyl iodide (EC 2.1.1.165; RXN-11241)
   enzyme: halide ion methyltransferase, encoded by BV3_059210_KHQC, BV3_059230_ESZG
3. S-adenosyl-L-methionine + bromide => S-adenosyl-L-homocysteine + methyl bromide (EC 2.1.1.165; RXN-11268)
   no enzyme is linked to this step in the database
   follows step 1

Genes (2): BV3_059210_KHQC, BV3_059230_ESZG

Identifier: PWY-6730
Synonyms: biogenesis of methylhalides (plants)
Pathway class: Other Biosynthesis
Evidence in the reference record: computational

Summary (from the reference record of this pathway):
In recent years the destruction of the ozone layer due to the action of halogen radicals and its negative effects on earth has occupied scientific and popular imagination. Methyl halides from biogenic emissions are the main transporters of halogen radicals from the atmosphere to stratosphere. Of the halides, methyl chloride is the most abundant and is released from specific fungi and plants and by the burning of biomass. methyl bromide, which was extensively used as a soil fumigant and is known to strongly deplete stratospheric ozone, has been prohibited in recent times, but is produced by some marine organisms. methyl iodide has lesser half life that methyl chloride and methyl bromide but is known to affect the formation of marine aerosol formation and cloud condensation nuclei [PMID 10508052]. The anthropogenic, marine and terrestrial biogenic sources of halides are known [PMID 11791711, 10508052], but the mechanisms of biosynthesis are poorly understood. The enzymes involved are halide ion methyltransferase (HMT) and halide/thiol methyltransferase (HTMT). Several flowering plant families are involved in the formation of methyl halides [PMID 2371563, 7721844].
